FAD biosynthesis in Streptomyces hawaiiensis

Class: Cofactor biosynthesis. Proteins placed by automatic annotation (unreviewed entries).

Sub-pathway: FAD from FMN
Step 1 of 1: FAD synthase (EC 2.7.7.2); riboflavin kinase (EC 2.7.1.26). Genes: ribF (CEB94_29880, A0A6G5RKM7)
  FMN + ATP + H(+) = FAD + diphosphate [RHEA:17237]
  riboflavin + ATP = FMN + ADP + H(+) [RHEA:14357]
